1,6-anhydro-N-acetylmuramate degradation in Dickeya fangzhongdai

Class: Amino-sugar metabolism. Proteins placed by automatic annotation (unreviewed entries).

Member: anhydro-N-acetylmuramic acid kinase (EC 2.7.1.170). Genes: anmK (CVE23_13245, A0A2K8QMY3)
  1,6-anhydro-N-acetyl-beta-muramate + ATP + H2O = N-acetyl-D-muramate 6-phosphate + ADP + H(+) [RHEA:24952]
Member: N-acetylmuramic acid 6-phosphate etherase (EC 4.2.1.126). Genes: murQ (CVE23_16510, A0A2K8QUD1)
  N-acetyl-D-muramate 6-phosphate + H2O = N-acetyl-D-glucosamine 6-phosphate + (R)-lactate [RHEA:26410]
